One subsystem of EMBL GEMs Halomonas smyrnensis AAD6, a genome-scale metabolic model of Halomonas smyrnensis AAD6: 3 reactions and 2 genes.
The model file names no subsystems; reactions are grouped by the subsystem or pathway that their identifiers have in BiGG, VMH, KEGG or MetaCyc, so a group may be only a fragment of its pathway.

1. Dihydroneopterin aldolase
   Dihydroneopterin → Glycolaldehyde + 2 Amino 4 hydroxy 6 hydroxymethyl 7 8 dihydropteridine  (cytosol)

2. Dihydropteroate synthase
   4-Aminobenzoate + 2 Amino 4 hydroxy 6 hydroxymethyl 7 8 dihydropteridine → Dihydropteroate + H2O  (cytosol)
   Genes: WP_016853982.1

3. PABB, EC 2.6.1.85
   Chorismate + Ammonium → 4-amino-4-deoxychorismate + H2O  (cytosol)
   Genes: WP_016853818.1

Subsystem: Folate biosynthesis